A KEGG organism pathway
Organism: Hydractinia symbiolongicarpus (Eukaryotes > Animals > other Eumetazoa > Cnidarians)
Derived from the reference map by orthology, which does not show that the pathway is active here.

[Reactions]
Riboflavin => FMN. ATP + Riboflavin <=> ADP + FMN (R00549, EC 2.7.1.26). Catalysed by riboflavin kinase: 130623342.
FMN => FAD. ATP + FMN <=> Diphosphate + FAD (R00161, EC 2.7.7.2). Catalysed by FAD synthetase: 130635781, 130635793.
FMN => Riboflavin. FMN + H2O <=> Riboflavin + Orthophosphate (R00548, EC 3.1.3.2). Catalysed by tartrate-resistant acid phosphatase type 5: 130614585, 130653754; low molecular weight phosphotyrosine protein phosphatase: 130621956; lysosomal acid phosphatase: 130636742, 130655390, 130655791.
FAD => FMN. FAD + H2O <=> AMP + FMN (R00160, EC 3.6.1.9). Catalysed by ectonucleotide pyrophosphatase/phosphodiesterase family member 1/3: 130630513.

This pathway is Riboflavin metabolism - Hydractinia symbiolongicarpus.
KEGG pathway hsy00740
Class: Metabolism > Metabolism of cofactors and vitamins
